767916.3 (emmamglass/ProbioticsAndWomensHealth): alpha-Linolenic acid metabolism
Organism: Mycobacterium paraense
7 reactions and 9 genes.
The model file names no subsystems; reactions are grouped by the subsystem or pathway that their identifiers have in BiGG, VMH, KEGG or MetaCyc, so a group may be only a fragment of its pathway.
Gene identifiers with a prefix, such as mia:OCU_11800, appear to be sequence matches in KEGG and can belong to other species.

- (+)-7-Isojasmonic acid CoA + Acetyl-CoA <=> 3-Oxo-OPC4-CoA + CoA in the cytosol. rxn07689 (EC 2.3.1.16), encoded by mia:OCU_11800 or mav:MAV_2127 or mav:MAV_3681 or mit:OCO_07240 or mmi:MMAR_4740 or mit:OCO_40490.
- OPC6-CoA + Acetyl-CoA <=> 3-Oxo-OPC8-CoA + CoA in the cytosol. rxn07681 (EC 2.3.1.16), encoded by mia:OCU_11800 or mav:MAV_2127 or mav:MAV_3681 or mit:OCO_07240 or mmi:MMAR_4740 or mit:OCO_40490.
- OPC4-CoA + Acetyl-CoA <=> 3-Oxo-OPC6-CoA + CoA in the cytosol. rxn07685 (EC 2.3.1.16), encoded by mia:OCU_11800 or mav:MAV_2127 or mav:MAV_3681 or mit:OCO_07240 or mmi:MMAR_4740 or mit:OCO_40490.
- Jasmonate + S-Adenosyl-L-methionine <=> Methyl jasmonate + S-Adenosyl-homocysteine in the cytosol. S-adenosyl-L-methionine:jasmonate O-methyltransferase (EC 2.1.1.141), encoded by syg:sync_1445.
- FAD + OPC4-CoA <=> trans-2-Enoyl-OPC4-CoA + FADH2 in the cytosol. rxn07686 (EC 1.3.3.6), encoded by mit:OCO_20410 or cdo:CDOO_09020.
- OPC8-CoA + FAD <=> trans-2-Enoyl-OPC8-CoA + FADH2 in the cytosol. rxn07678 (EC 1.3.3.6), encoded by mit:OCO_20410 or cdo:CDOO_09020.
- FAD + OPC6-CoA <=> trans-2-Enoyl-OPC6-CoA + FADH2 in the cytosol. rxn07682 (EC 1.3.3.6), encoded by mit:OCO_20410 or cdo:CDOO_09020.